Pathway: Carbapenem biosynthesis - Dyella kyungheensis
KEGG pathway dky00332
Organism: Dyella kyungheensis (Prokaryotes > Bacteria > other Gammaproteobacteria > Dyella)
The steps and any description are KEGG's general ones. This genome's genes are matched to them by orthology.
Only part of this genome's gene assignments is listed here.
Class: Metabolism > Biosynthesis of other secondary metabolites

Carbapenems are broad-spectrum beta-lactam antibiotics, which are often considered as the antibiotics of last resort. A naturally occurring carbapenem, thienamycin, was first discovered in Streptomyces cattleya. This diagram shows how a simple carbapenem, carbapenem-3-carboxylate, is synthesized from malonyl-CoA and pyrroline-5-carboxylate. For structurally complex carbapenems, such as thienamycin, olivanic acid, epi-thienamycin and carbapenems of the OA-6129 group, uncertainty remains about the mechanism and timing for the inversion of the C-5 carbapenam bridgehead, the desaturation of the C-2/C-3 bond and the attachment of the C-2 and C-6 side chains.

Reactions
L-Glutamate => L-Glutamyl 5-phosphate. ATP + L-Glutamate <=> ADP + L-Glutamyl 5-phosphate (R00239, EC 2.7.2.11). Catalysed by glutamate 5-kinase: proB (ACN9MB_06555).
